Glycine biosynthesis in Geodermatophilus pulveris

Class: Amino-acid biosynthesis. Proteins placed by automatic annotation (unreviewed entries).

Sub-pathway: glycine from L-serine
Step 1 of 1: glycine hydroxymethyltransferase (EC 2.1.2.1). Genes: glyA (SAMN06893096_104208, A0A239EPD6), glyA (SAMN06893096_107251, A0A239H836)
  (6R)-5,10-methylene-5,6,7,8-tetrahydrofolate + glycine + H2O = (6S)-5,6,7,8-tetrahydrofolate + L-serine [RHEA:15481]
